Organism: Mycoplana azooxidifex. Proteins placed by automatic annotation (unreviewed entries).

Sub-pathway: (R)-lactate from methylglyoxal
Step 2 of 2: hydroxyacylglutathione hydrolase (EC 3.1.2.6). Genes: gloB (GGQ64_001966, A0A7W6D8V8)
  an S-(2-hydroxyacyl)glutathione + H2O = a 2-hydroxy carboxylate + glutathione + H(+) [RHEA:21864]

Pathway: methylglyoxal degradation (secondary metabolite metabolism) in Mycoplana azooxidifex.
